Organism: Gossypium hirsutum
Source: MapMan bin assignment (PLAZA 5.0)

A-class protein (7):
Gohir.A04G085300 Gohir.A09G153200 Gohir.A13G098900 Gohir.D04G124800 Gohir.D04G124900 Gohir.D09G148900 Gohir.D13G094900

B-G-class protein (29):
Gohir.A01G229900 Gohir.A02G115800 Gohir.A06G160200 Gohir.A07G209800 Gohir.A08G025900 Gohir.A08G203300 Gohir.A08G245350 Gohir.A09G167900 Gohir.A09G222601 Gohir.A10G061000 Gohir.A10G237700 Gohir.A11G028360 Gohir.A11G127840 Gohir.A11G249100 Gohir.A13G193466 Gohir.D01G219800 Gohir.D03G056700 Gohir.D06G166300 Gohir.D07G215850 Gohir.D08G036400 Gohir.D08G220400 Gohir.D08G266400 Gohir.D09G163800 Gohir.D09G224700 Gohir.D10G062200
Gohir.D10G249500 Gohir.D11G031600 Gohir.D11G259900 Gohir.D13G199266

H-class protein (2):
Gohir.A04G035200, Gohir.D05G348200

MapMan bin: Vesicle trafficking > post-Golgi trafficking > vesicle tethering > RAB-GTPase membrane association > RAB-GDI displacement factor (GDF) activities
Identifier: 22.3.4.4.3
Parent bin: Vesicle trafficking > post-Golgi trafficking > vesicle tethering > RAB-GTPase membrane association
Child terms with annotated genes: Vesicle trafficking > post-Golgi trafficking > vesicle tethering > RAB-GTPase membrane association > RAB-GDI displacement factor (GDF) activities > A-class Rab-GDF protein (7); Vesicle trafficking > post-Golgi trafficking > vesicle tethering > RAB-GTPase membrane association > RAB-GDI displacement factor (GDF) activities > B-G-class Rab-GDF protein (29); Vesicle trafficking > post-Golgi trafficking > vesicle tethering > RAB-GTPase membrane association > RAB-GDI displacement factor (GDF) activities > H-class Rab-GDF protein (2)
